Transferases: transferring alkyl or aryl groups, other than methyl groups (EC 2.5) in the metabolic network rhea_MAIZE of Zea mays (Maize)

- 15-cis-phytoene synthase: 2 diphosphate + 15-cis-phytoene <=> 2 (2E,6E,10E)-geranylgeranyl diphosphate [generic compartment 1]. Genes: LOC100136882 or LOC542686 or LOC109940986. EC 2.5.1.32
- glutathione transferase: RX + glutathione <=> an S-substituted glutathione + a halide anion [generic compartment 1]. Genes: LOC541845 or LOC542366 or LOC541990 or LOC542311 or LOC100502255. EC 2.5.1.18
- methionine adenosyltransferase: diphosphate + S-adenosyl-L-methionine + phosphate <=> ATP + L-methionine + H2O [generic compartment 1]. Genes: METK. EC 2.5.1.6
- (2E,6E)-farnesyl diphosphate synthase: (2E)-geranyl diphosphate + isopentenyl diphosphate <=> diphosphate + (2E,6E)-farnesyl diphosphate [generic compartment 1]. Genes: LOC541903. EC 2.5.1.10
- cysteine synthase: hydrogen sulfide + O-acetyl-L-serine <=> acetate + L-cysteine [generic compartment 1]. Genes: LOC542438. EC 2.5.1.47
- (2E,6E)-farnesyl diphosphate synthase: (2E)-geranyl diphosphate + diphosphate <=> dimethylallyl diphosphate + isopentenyl diphosphate [generic compartment 1]. Genes: LOC541903. EC 2.5.1.10, 2.5.1.1
